Organism: Raphanus sativus
Source: PlantRegMap
Method: promoter motif matches that lie in conserved elements or pass the FunTFBS conservation filter

Targets with a functional binding site (FunTFBS) (62):
Rsa1.0_00015.1_g00056.1, Rsa1.0_00067.1_g00046.1, Rsa1.0_00116.1_g00045.1, Rsa1.0_00157.1_g00045.1, Rsa1.0_00207.1_g00025.1, Rsa1.0_00240.1_g00005.1, Rsa1.0_00285.1_g00003.1, Rsa1.0_00296.1_g00006.1, Rsa1.0_00296.1_g00007.1, Rsa1.0_00380.1_g00024.1, Rsa1.0_00414.1_g00022.1, Rsa1.0_00445.1_g00003.1, Rsa1.0_00475.1_g00012.1, Rsa1.0_00522.1_g00012.1, Rsa1.0_00523.1_g00023.1, Rsa1.0_00525.1_g00020.1, Rsa1.0_00542.1_g00017.1, Rsa1.0_00564.1_g00009.1, Rsa1.0_00713.1_g00011.1, Rsa1.0_00748.1_g00016.1, Rsa1.0_00788.1_g00007.1, Rsa1.0_00841.1_g00003.1, Rsa1.0_00903.1_g00011.1, Rsa1.0_00951.1_g00011.1, Rsa1.0_01001.1_g00005.1,
Rsa1.0_01001.1_g00006.1, Rsa1.0_01026.1_g00005.1, Rsa1.0_01026.1_g00006.1, Rsa1.0_01106.1_g00003.1, Rsa1.0_01374.1_g00001.1, Rsa1.0_01376.1_g00005.1, Rsa1.0_01643.1_g00001.1, Rsa1.0_01861.1_g00002.1, Rsa1.0_01937.1_g00007.1, Rsa1.0_01941.1_g00003.1, Rsa1.0_02358.1_g00007.1, Rsa1.0_02383.1_g00005.1, Rsa1.0_02383.1_g00006.1, Rsa1.0_02412.1_g00002.1, Rsa1.0_02467.1_g00005.1, Rsa1.0_02478.1_g00010.1, Rsa1.0_02548.1_g00003.1, Rsa1.0_02573.1_g00003.1, Rsa1.0_02700.1_g00005.1, Rsa1.0_02779.1_g00001.1, Rsa1.0_02884.1_g00004.1, Rsa1.0_03057.1_g00001.1, Rsa1.0_03098.1_g00003.1, Rsa1.0_03161.1_g00005.1, Rsa1.0_03319.1_g00002.1,
Rsa1.0_03335.1_g00001.1, Rsa1.0_03375.1_g00002.1, Rsa1.0_03401.1_g00003.1, Rsa1.0_03401.1_g00004.1, Rsa1.0_03713.1_g00003.1, Rsa1.0_03936.1_g00003.1, Rsa1.0_03936.1_g00004.1, Rsa1.0_04081.1_g00003.1, Rsa1.0_04664.1_g00002.1, Rsa1.0_04674.1_g00003.1, Rsa1.0_05015.1_g00005.1, Rsa1.0_05184.1_g00004.1

Targets with a motif in a conserved element (221):
Rsa1.0_00006.1_g00045.1, Rsa1.0_00008.1_g00010.1, Rsa1.0_00008.1_g00014.1, Rsa1.0_00009.1_g00030.1, Rsa1.0_00010.1_g00030.1, Rsa1.0_00015.1_g00066.1, Rsa1.0_00016.1_g00127.1, Rsa1.0_00017.1_g00002.1, Rsa1.0_00017.1_g00140.1, Rsa1.0_00019.1_g00019.1, Rsa1.0_00021.1_g00003.1, Rsa1.0_00030.1_g00057.1, Rsa1.0_00031.1_g00004.1, Rsa1.0_00040.1_g00033.1, Rsa1.0_00040.1_g00037.1, Rsa1.0_00040.1_g00066.1, Rsa1.0_00040.1_g00067.1, Rsa1.0_00046.1_g00030.1, Rsa1.0_00047.1_g00028.1, Rsa1.0_00056.1_g00052.1, Rsa1.0_00058.1_g00026.1, Rsa1.0_00062.1_g00039.1, Rsa1.0_00064.1_g00011.1, Rsa1.0_00064.1_g00026.1, Rsa1.0_00069.1_g00003.1,
Rsa1.0_00080.1_g00003.1, Rsa1.0_00080.1_g00021.1, Rsa1.0_00080.1_g00022.1, Rsa1.0_00081.1_g00027.1, Rsa1.0_00081.1_g00028.1, Rsa1.0_00083.1_g00003.1, Rsa1.0_00087.1_g00023.1, Rsa1.0_00090.1_g00026.1, Rsa1.0_00092.1_g00012.1, Rsa1.0_00101.1_g00053.1, Rsa1.0_00114.1_g00011.1, Rsa1.0_00123.1_g00066.1, Rsa1.0_00127.1_g00022.1, Rsa1.0_00129.1_g00024.1, Rsa1.0_00131.1_g00012.1, Rsa1.0_00131.1_g00071.1, Rsa1.0_00131.1_g00072.1, Rsa1.0_00152.1_g00010.1, Rsa1.0_00163.1_g00011.1, Rsa1.0_00168.1_g00009.1, Rsa1.0_00178.1_g00025.1, Rsa1.0_00183.1_g00013.1, Rsa1.0_00190.1_g00022.1, Rsa1.0_00190.1_g00023.1, Rsa1.0_00197.1_g00007.1,
Rsa1.0_00201.1_g00019.1, Rsa1.0_00203.1_g00010.1, Rsa1.0_00204.1_g00016.1, Rsa1.0_00221.1_g00028.1, Rsa1.0_00222.1_g00016.1, Rsa1.0_00224.1_g00014.1, Rsa1.0_00235.1_g00011.1, Rsa1.0_00240.1_g00022.1, Rsa1.0_00257.1_g00008.1, Rsa1.0_00277.1_g00019.1, Rsa1.0_00282.1_g00018.1, Rsa1.0_00294.1_g00016.1, Rsa1.0_00294.1_g00017.1, Rsa1.0_00301.1_g00019.1, Rsa1.0_00301.1_g00039.1, Rsa1.0_00307.1_g00005.1, Rsa1.0_00307.1_g00011.1, Rsa1.0_00322.1_g00002.1, Rsa1.0_00333.1_g00013.1, Rsa1.0_00336.1_g00025.1, Rsa1.0_00340.1_g00023.1, Rsa1.0_00345.1_g00003.1, Rsa1.0_00360.1_g00004.1, Rsa1.0_00362.1_g00011.1, Rsa1.0_00372.1_g00009.1,
Rsa1.0_00384.1_g00017.1, Rsa1.0_00388.1_g00011.1, Rsa1.0_00399.1_g00018.1, Rsa1.0_00417.1_g00022.1, Rsa1.0_00419.1_g00009.1, Rsa1.0_00449.1_g00008.1, Rsa1.0_00458.1_g00007.1, Rsa1.0_00472.1_g00015.1, Rsa1.0_00472.1_g00016.1, Rsa1.0_00479.1_g00013.1, Rsa1.0_00484.1_g00019.1, Rsa1.0_00484.1_g00020.1, Rsa1.0_00485.1_g00006.1, Rsa1.0_00556.1_g00003.1, Rsa1.0_00556.1_g00042.1, Rsa1.0_00600.1_g00009.1, Rsa1.0_00604.1_g00003.1, Rsa1.0_00609.1_g00005.1, Rsa1.0_00611.1_g00004.1, Rsa1.0_00620.1_g00005.1, Rsa1.0_00628.1_g00002.1, Rsa1.0_00628.1_g00003.1, Rsa1.0_00630.1_g00022.1, Rsa1.0_00637.1_g00003.1, Rsa1.0_00647.1_g00004.1,
Rsa1.0_00651.1_g00002.1, Rsa1.0_00655.1_g00008.1, Rsa1.0_00697.1_g00003.1, Rsa1.0_00706.1_g00015.1, Rsa1.0_00737.1_g00002.1, Rsa1.0_00782.1_g00004.1, Rsa1.0_00790.1_g00013.1, Rsa1.0_00801.1_g00003.1, Rsa1.0_00817.1_g00008.1, Rsa1.0_00853.1_g00001.1, Rsa1.0_00868.1_g00008.1, Rsa1.0_00875.1_g00005.1, Rsa1.0_00875.1_g00006.1, Rsa1.0_00894.1_g00014.1, Rsa1.0_00911.1_g00004.1, Rsa1.0_00911.1_g00008.1, Rsa1.0_00921.1_g00005.1, Rsa1.0_00942.1_g00007.1, Rsa1.0_00964.1_g00007.1, Rsa1.0_00970.1_g00005.1, Rsa1.0_01023.1_g00004.1, Rsa1.0_01072.1_g00002.1, Rsa1.0_01085.1_g00009.1, Rsa1.0_01115.1_g00008.1, Rsa1.0_01137.1_g00010.1,
Rsa1.0_01162.1_g00012.1, Rsa1.0_01258.1_g00008.1, Rsa1.0_01264.1_g00004.1, Rsa1.0_01295.1_g00009.1, Rsa1.0_01350.1_g00001.1, Rsa1.0_01355.1_g00012.1, Rsa1.0_01355.1_g00013.1, Rsa1.0_01377.1_g00005.1, Rsa1.0_01405.1_g00010.1, Rsa1.0_01418.1_g00003.1, Rsa1.0_01448.1_g00006.1, Rsa1.0_01451.1_g00002.1, Rsa1.0_01489.1_g00007.1, Rsa1.0_01509.1_g00006.1, Rsa1.0_01590.1_g00002.1, Rsa1.0_01626.1_g00010.1, Rsa1.0_01692.1_g00002.1, Rsa1.0_01747.1_g00007.1, Rsa1.0_01747.1_g00008.1, Rsa1.0_01749.1_g00006.1, Rsa1.0_01836.1_g00003.1, Rsa1.0_01896.1_g00010.1, Rsa1.0_01907.1_g00008.1, Rsa1.0_01916.1_g00008.1, Rsa1.0_01924.1_g00001.1,
Rsa1.0_01960.1_g00007.1, Rsa1.0_02006.1_g00007.1, Rsa1.0_02030.1_g00008.1, Rsa1.0_02068.1_g00011.1, Rsa1.0_02070.1_g00006.1, Rsa1.0_02128.1_g00006.1, Rsa1.0_02289.1_g00004.1, Rsa1.0_02352.1_g00004.1, Rsa1.0_02376.1_g00003.1, Rsa1.0_02379.1_g00003.1, Rsa1.0_02461.1_g00003.1, Rsa1.0_02478.1_g00002.1, Rsa1.0_02506.1_g00002.1, Rsa1.0_02567.1_g00002.1, Rsa1.0_02588.1_g00009.1, Rsa1.0_02652.1_g00002.1, Rsa1.0_02668.1_g00003.1, Rsa1.0_02733.1_g00005.1, Rsa1.0_02741.1_g00002.1, Rsa1.0_02741.1_g00003.1, Rsa1.0_02777.1_g00005.1, Rsa1.0_02800.1_g00002.1, Rsa1.0_02819.1_g00003.1, Rsa1.0_02826.1_g00002.1, Rsa1.0_02827.1_g00005.1,
Rsa1.0_02871.1_g00001.1, Rsa1.0_02888.1_g00001.1, Rsa1.0_02927.1_g00003.1, Rsa1.0_02928.1_g00001.1, Rsa1.0_02981.1_g00001.1, Rsa1.0_03123.1_g00003.1, Rsa1.0_03159.1_g00003.1, Rsa1.0_03168.1_g00005.1, Rsa1.0_03362.1_g00002.1, Rsa1.0_03365.1_g00003.1, Rsa1.0_03366.1_g00002.1, Rsa1.0_03474.1_g00001.1, Rsa1.0_03487.1_g00002.1, Rsa1.0_03499.1_g00004.1, Rsa1.0_03499.1_g00005.1, Rsa1.0_03538.1_g00004.1, Rsa1.0_03543.1_g00005.1, Rsa1.0_03624.1_g00004.1, Rsa1.0_03673.1_g00003.1, Rsa1.0_03820.1_g00002.1, Rsa1.0_03820.1_g00003.1, Rsa1.0_03995.1_g00004.1, Rsa1.0_04022.1_g00001.1, Rsa1.0_04034.1_g00005.1, Rsa1.0_04168.1_g00003.1,
Rsa1.0_04428.1_g00004.1, Rsa1.0_04428.1_g00005.1, Rsa1.0_04511.1_g00003.1, Rsa1.0_04792.1_g00002.1, Rsa1.0_05321.1_g00002.1, Rsa1.0_05473.1_g00004.1, Rsa1.0_05660.1_g00002.1, Rsa1.0_05745.1_g00002.1, Rsa1.0_05942.1_g00004.1, Rsa1.0_05964.1_g00003.1, Rsa1.0_06092.1_g00004.1, Rsa1.0_06113.1_g00002.1, Rsa1.0_06213.1_g00003.1, Rsa1.0_06229.1_g00005.1, Rsa1.0_06355.1_g00002.1, Rsa1.0_06503.1_g00001.1, Rsa1.0_06604.1_g00003.1, Rsa1.0_06681.1_g00002.1, Rsa1.0_06683.1_g00002.1, Rsa1.0_06699.1_g00001.1, Rsa1.0_06940.1_g00001.1

Regulon: Rsa1.0_00770.1_g00008.1 targets
